Glyoxylate and dicarboxylate metabolism - Pterocles gutturalis (yellow-throated sandgrouse)
KEGG pathway pguu00630
Organism: Pterocles gutturalis (yellow-throated sandgrouse) (Eukaryotes > Animals > Birds > other Neoaves)
Derived from the reference map by orthology, which does not show that the pathway is active here.
Class: Metabolism > Carbohydrate metabolism

## Photorespiration (module M00532, partly present)
1. D-Ribulose 1,5-bisphosphate => 2-Phosphoglycolate + 3-Phospho-D-glycerate. Reaction R03140. No gene is listed for this step.
2. 2-Phosphoglycolate => Glycolate. Reaction R01334. No gene is listed for this step.
3. Glycolate + Oxygen <=> Glyoxylate + Hydrogen peroxide (R00475, EC 1.1.3.15). Catalysed by (S)-2-hydroxy-acid oxidase: HAO2 (104466250), HAO1 (104468008).
4. Hydrogen peroxide => Oxygen. 2 Hydrogen peroxide <=> Oxygen + 2 H2O (R00009, EC 1.11.1.6). Catalysed by catalase: CAT (104463038).
5. From the product of step 3: Glyoxylate + L-Glutamate => 2-Oxoglutarate + Glycine. Glycine + 2-Oxoglutarate <=> Glyoxylate + L-Glutamate (R00372, EC 2.6.1.44). Catalysed by alanine-glyoxylate transaminase / (R)-3-amino-2-methylpropionate-pyruvate transaminase: AGXT2 (104457847); alanine-glyoxylate transaminase / serine-glyoxylate transaminase / serine-pyruvate transaminase: AGXT (104461531).
Alternative to step 5: Glyoxylate => Glycine. L-Alanine + Glyoxylate <=> Pyruvate + Glycine (R00369, EC 2.6.1.44). Catalysed by alanine-glyoxylate transaminase / (R)-3-amino-2-methylpropionate-pyruvate transaminase: AGXT2; alanine-glyoxylate transaminase / serine-glyoxylate transaminase / serine-pyruvate transaminase: AGXT.
6. Glycine => L-Serine. 5,10-Methylenetetrahydrofolate + Glycine + H2O <=> Tetrahydrofolate + L-Serine (R00945, EC 2.1.2.1). Catalysed by glycine hydroxymethyltransferase: SHMT1 (104462691).
7. L-Serine + Glyoxylate <=> Hydroxypyruvate + Glycine (R00588, EC 2.6.1.45). Catalysed by alanine-glyoxylate transaminase / serine-glyoxylate transaminase / serine-pyruvate transaminase: AGXT.
8. Hydroxypyruvate => D-Glycerate. D-Glycerate + NAD+ <=> Hydroxypyruvate + NADH + H+ (R01388, EC 1.1.1.81). Catalysed by glyoxylate/hydroxypyruvate reductase: GRHPR (104457641). Alternatively: D-Glycerate + NADP+ <=> Hydroxypyruvate + NADPH + H+ (R01392, EC 1.1.1.79, 1.1.1.81). Catalysed by glyoxylate/hydroxypyruvate reductase: GRHPR.
9. D-Glycerate => 3-Phospho-D-glycerate. Reaction R01514. No gene is listed for this step.
10. From the product of step 7: Glycine => Ammonia. Glycine + Tetrahydrofolate + NAD+ <=> 5,10-Methylenetetrahydrofolate + Ammonia + CO2 + NADH + H+ (R01221, EC 1.4.1.27). Catalysed by glycine cleavage system P protein (glycine dehydrogenase): 104462151; dihydrolipoyl dehydrogenase: DLD (104461269); glycine cleavage system H protein: GCSH (104464462).

## Propanoyl-CoA metabolism, propanoyl-CoA => succinyl-CoA (module M00741, partly present)
1. Propanoyl-CoA => (S)-Methylmalonyl-CoA. ATP + Propanoyl-CoA + HCO3- <=> ADP + Orthophosphate + (S)-Methylmalonyl-CoA (R01859, EC 6.4.1.3). Catalysed by propionyl-CoA carboxylase beta subunit: PCCB (104472349).
2. (S)-Methylmalonyl-CoA => (R)-Methylmalonyl-CoA. (R)-Methylmalonyl-CoA <=> (S)-Methylmalonyl-CoA (R02765, EC 5.1.99.1). Catalysed by methylmalonyl-CoA/ethylmalonyl-CoA epimerase: MCEE (104460697).
3. (R)-Methylmalonyl-CoA <=> Succinyl-CoA (R00833, EC 5.4.99.2). Catalysed by methylmalonyl-CoA mutase: MMUT (104468225).

## Further reactions
Acetyl-CoA => Acetoacetyl-CoA. 2 Acetyl-CoA <=> CoA + Acetoacetyl-CoA (R00238, EC 2.3.1.9). Catalysed by acetyl-CoA C-acetyltransferase: ACAT2 (104458459), ACAT1 (104465191).
(2S)-Ethylmalonyl-CoA <=> (2R)-Ethylmalonyl-CoA (R09979, EC 5.1.99.1). Catalysed by methylmalonyl-CoA/ethylmalonyl-CoA epimerase: MCEE.
Citrate <=> cis-Aconitate. Citrate <=> cis-Aconitate + H2O (R01325, EC 4.2.1.3). Catalysed by aconitate hydratase: ACO1 (104458195), ACO2 (104469082).
cis-Aconitate <=> Isocitrate. Isocitrate <=> cis-Aconitate + H2O (R01900, EC 4.2.1.3). Catalysed by aconitate hydratase: ACO1, ACO2.
(S)-Malate <=> Oxaloacetate. (S)-Malate + NAD+ <=> Oxaloacetate + NADH + H+ (R00342, EC 1.1.1.37). Catalysed by malate dehydrogenase: MDH1 (104458997); malate dehydrogenase: MDH2 (104466107).
Glycolate <=> Glyoxylate. Glycolate + NADP+ <=> Glyoxylate + NADPH + H+ (R00465, EC 1.1.1.79). Catalysed by glyoxylate/hydroxypyruvate reductase: GRHPR.
L-Glutamate => L-Glutamine. ATP + L-Glutamate + Ammonia <=> ADP + Orthophosphate + L-Glutamine (R00253, EC 6.3.1.2). Catalysed by glutamine synthetase: 104461586, GLUL (104462401).
Hydroxypyruvate <=> 2-Hydroxy-3-oxopropanoate (R01394, EC 5.3.1.22). Catalysed by hydroxypyruvate isomerase: HYI (104459184).
D-Glycerate => 2-Phospho-D-glycerate. D-Glycerate + ATP <=> 2-Phospho-D-glycerate + ADP (R08572, EC 2.7.1.165). Catalysed by glycerate 2-kinase: GLYCTK (104465137).
Acetate => Acetyl-CoA. ATP + Acetate + CoA <=> AMP + Diphosphate + Acetyl-CoA (R00235, EC 6.2.1.1). Catalysed by acetyl-CoA synthetase: ACSS1 (104458873), 104463152, ACSS2 (104466675).
4-Hydroxy-2-oxoglutarate <=> Pyruvate + Glyoxylate (R00470, EC 4.1.3.16). Catalysed by 4-hydroxy-2-oxoglutarate aldolase: HOGA1 (104471445).
